MapMan bin: Cell wall organisation > pectin > rhamnogalacturonan I
Species: Oryza sativa ssp. indica
Database: MapMan bin assignment (PLAZA 5.0)
Identifier: 21.3.2
Parent bin: Cell wall organisation > pectin
Child terms with annotated genes: Cell wall organisation > pectin > rhamnogalacturonan I > biosynthesis (10); Cell wall organisation > pectin > rhamnogalacturonan I > modification and degradation (36)

Cell wall organisation > pectin > rhamnogalacturonan I > biosynthesis (10):
OsR498G0714593500.01, OsR498G0612146400.01, OsR498G0917677600.01, OsR498G0204688900.01, OsR498G0204640800.01, OsR498G0305870800.01, OsR498G0612976300.01, OsR498G0612303700.01, OsR498G0305294400.01, OsR498G0100226700.01

Cell wall organisation > pectin > rhamnogalacturonan I > modification and degradation (36):
OsR498G0100730500.01, OsR498G0100753700.01, OsR498G0101174400.01, OsR498G0101400900.01, OsR498G0203229800.01, OsR498G0204788600.01, OsR498G0305283000.01, OsR498G0305600000.01, OsR498G0305610500.01, OsR498G0305835200.01, OsR498G0407911400.01, OsR498G0408953800.01, OsR498G0409354400.01, OsR498G0511236100.01, OsR498G0511263000.01, OsR498G0612810100.01, OsR498G0612997600.01, OsR498G0714991300.01, OsR498G0816581900.01, OsR498G0917878700.01, OsR498G1018495200.01, OsR498G1119368100.01, OsR498G1119368700.01, OsR498G1119370100.01, OsR498G1119414500.01,
OsR498G1119836400.01, OsR498G1119838200.01, OsR498G1119859700.01, OsR498G1119861900.01, OsR498G1120707800.01, OsR498G1120757100.01, OsR498G1220874100.01, OsR498G1220874300.01, OsR498G1220875300.01, OsR498G1220931300.01, OsR498G1221434400.01
